One subsystem of AGORA2 Polynesia massiliensis MS3, a genome-scale metabolic model of Polynesia massiliensis MS3, version 2.01: 3 reactions and 9 genes.
Reactions are grouped by the subsystem they have in other AGORA2 strains.

1. prephenate dehydrogenase, EC 1.3.1.12
   NAD+ + Prephenate → 3-(4-hydroxyphenyl)pyruvate + CO2 + NADH  (cytoplasm)
   Genes: Polynesia_massiliensis_MS3.RAST.CDS.3780

2. Tyrosine Transaminase, EC 2.6.1.1, 2.6.1.5, 2.6.1.57, 2.6.1.9
   2-Oxoglutarate + L-tyrosine ⇌ 3-(4-hydroxyphenyl)pyruvate + L-glutamate  (cytoplasm)
   Genes: Polynesia_massiliensis_MS3.RAST.CDS.6270 or Polynesia_massiliensis_MS3.RAST.CDS.6032 or Polynesia_massiliensis_MS3.RAST.CDS.3167 or Polynesia_massiliensis_MS3.RAST.CDS.4725 or Polynesia_massiliensis_MS3.RAST.CDS.2527 or Polynesia_massiliensis_MS3.RAST.CDS.1564 or Polynesia_massiliensis_MS3.RAST.CDS.5586 or Polynesia_massiliensis_MS3.RAST.CDS.6032 or (Polynesia_massiliensis_MS3.RAST.CDS.7425 and unknown gene)

3. PrephenateNADP+ oxidoreductase(decarboxylating), EC 1.3.1.13
   NADP+ + Prephenate → 3-(4-hydroxyphenyl)pyruvate + CO2 + NADPH  (cytoplasm)
   Genes: Polynesia_massiliensis_MS3.RAST.CDS.3780

Subsystem: Tyrosine metabolism